One subsystem of EMBL GEMs Streptomyces puniciscabiei TW1S1, a genome-scale metabolic model of Streptomyces puniciscabiei TW1S1: 4 reactions and 2 genes.
The model file names no subsystems; reactions are grouped by the subsystem or pathway that their identifiers have in BiGG, VMH, KEGG or MetaCyc, so a group may be only a fragment of its pathway.

- ATP + Deamino-NAD+ + L-Glutamine + H2O → AMP + L-Glutamate + H+ + Nicotinamide adenine dinucleotide + Diphosphate in the cytosol. Nicotinate-mononucleotide adenylyltransferase (EC 6.3.5.1), encoded by WP_069779600.1.
- H2O + NMN → Phosphate + N Ribosylnicotinamide C11H15N2O5 in the cytosol. Nicotinamide ribonucleotide phosphohydrolase (EC 3.1.3.5), encoded by WP_069781858.1.
- H+ + Nicotinate + Alpha-D-Ribose 1-phosphate → Phosphate + Nicotinate D-ribonucleoside in the cytosol. Nucleotide phosphatase (EC 2.4.2.1), no gene assigned.
- ATP + Nicotinate D-ribonucleoside → ADP + H+ + Nicotinate D-ribonucleotide in the cytosol. Nicotinate D-ribonucleotide synthase (ATP) (EC 2.7.1.173), encoded by WP_069781858.1.

Subsystem: NAD Metabolism